CMP-3-deoxy-D-manno-octulosonate biosynthesis in Geomonas limicola

Class: Nucleotide-sugar biosynthesis. Proteins placed by automatic annotation (unreviewed entries).

Sub-pathway: CMP-3-deoxy-D-manno-octulosonate from 3-deoxy-D-manno-octulosonate and CTP
Step 1 of 1: 3-deoxy-manno-octulosonate cytidylyltransferase (EC 2.7.7.38). Genes: kdsB (GMLC_25650, A0A6V8N8U2)
  3-deoxy-alpha-D-manno-oct-2-ulosonate + CTP = CMP-3-deoxy-beta-D-manno-octulosonate + diphosphate [RHEA:23448]
